Pyridoxal 5'-phosphate biosynthesis in Coniochaeta pulveracea

Class: Cofactor biosynthesis. Proteins placed by automatic annotation (unreviewed entries).

Member: pyridoxal 5'-phosphate synthase (glutamine hydrolyzing) (EC 4.3.3.6). Genes: SNZ1 (DL546_007261, A0A420Y857)
  aldehydo-D-ribose 5-phosphate + D-glyceraldehyde 3-phosphate + L-glutamine = pyridoxal 5'-phosphate + L-glutamate + phosphate + 3 H2O + H(+) [RHEA:31507]
